Chromatin organisation > post-translational histone modification > histone acetylation > NuA4 histone acetyltransferase complex > assembly platform > assembly platform component TRA1
Beta vulgaris, MapMan bin assignment (PLAZA 5.0)

Identifier: 12.3.1.1.2.2
Parent bin: Chromatin organisation > post-translational histone modification > histone acetylation > NuA4 histone acetyltransferase complex > assembly platform

Genes assigned to this bin (2):
- EL10Ac6g15480
- EL10Ac6g15479
